L-proline biosynthesis in Neptunomonas qingdaonensis

Class: Amino-acid biosynthesis. Proteins placed by automatic annotation (unreviewed entries).

Sub-pathway: L-glutamate 5-semialdehyde from L-glutamate
Step 1 of 2: glutamate 5-kinase (EC 2.7.2.11). Genes: proB (SAMN05216175_11745, A0A1I2VHR3)
  L-glutamate + ATP = L-glutamyl 5-phosphate + ADP [RHEA:14877]
Step 2 of 2: glutamate-5-semialdehyde dehydrogenase (EC 1.2.1.41). Genes: proA (SAMN05216175_102409, A0A1I2NEH7)
  L-glutamate 5-semialdehyde + phosphate + NADP(+) = L-glutamyl 5-phosphate + NADPH + H(+) [RHEA:19541]

Sub-pathway: L-proline from L-glutamate 5-semialdehyde
Step 1 of 1: pyrroline-5-carboxylate reductase (EC 1.5.1.2). Genes: proC (SAMN05216175_101352, A0A1I2M0G5)
  L-proline + NAD(+) = (S)-1-pyrroline-5-carboxylate + NADH + 2 H(+) [RHEA:14105]
  L-proline + NADP(+) = (S)-1-pyrroline-5-carboxylate + NADPH + 2 H(+) [RHEA:14109]
